Organism: Lotus japonicus
Source: MapMan bin assignment (PLAZA 5.0)

Genes assigned to this bin (6):
Lj3g0012210, Lj3g0013174, Lj3g0018910, Lj4g0013371, Lj5g0016076, LjContig00222g0017140

MapMan bin: RNA biosynthesis > RNA polymerase II-dependent transcription > transcription termination > R-loop removal > R-loop reader protein (ALBA1/2)
Identifier: 15.3.6.2.1
Parent bin: RNA biosynthesis > RNA polymerase II-dependent transcription > transcription termination > R-loop removal
